# Phytohormone action > brassinosteroid > perception and signal transduction > transcription factor (BES/BZR)

Organism: Capsicum annuum
Source: MapMan bin assignment (PLAZA 5.0)

Genes assigned to this bin (6):
- CAN.G269.3
- CAN.G375.31
- CAN.G1002.18
- CAN.G1569.4
- CAN.G385.1
- CAN.G1126.22

Identifier: 11.3.2.4
Parent bin: Phytohormone action > brassinosteroid > perception and signal transduction
